MapMan bin: Cell wall organisation > lignin > monolignol biosynthesis > Cyt-P450 hydroxylase electron supply > NADPH:cytochrome P450 reductase (CPR)
Species: Spirodela polyrhiza
Database: MapMan bin assignment (PLAZA 5.0)
Identifier: 21.6.1.10.1
Parent bin: Cell wall organisation > lignin > monolignol biosynthesis > Cyt-P450 hydroxylase electron supply

Genes assigned to this bin (2):
- Spipo9G0029400
- Spipo12G0054900
